A KEGG organism pathway
Organism: Knoellia sp. S7-12 (Prokaryotes > Bacteria > Actinomycetota > Knoellia)
Genes are placed on KEGG's reference pathway by orthology. The organism may not use every step.
Only part of this genome's gene assignments is listed here.

Reactions
- Links Stearoyl-CoA and Oleoyl-CoA. Stearoyl-CoA + NADPH + H+ + Oxygen <=> Oleoyl-CoA + NADP+ + 2 H2O (R12048, EC 1.14.19.-). Catalysed by stearoyl-CoA 9-desaturase NADPH oxidoreductase: V6K52_19300.

This pathway is Biosynthesis of unsaturated fatty acids - Knoellia sp. S7-12.
KEGG pathway kno01040
Class: Metabolism > Lipid metabolism
